Phospholipid metabolism in Pseudoalteromonas amylolytica

Class: Lipid metabolism. Proteins placed by automatic annotation (unreviewed entries).

Member: acyl phosphate:glycerol-3-phosphate acyltransferase (EC 2.3.1.275). Genes: plsY (BET10_07480, A0A1S1MTQ8)
  an acyl phosphate + sn-glycerol 3-phosphate = a 1-acyl-sn-glycero-3-phosphate + phosphate [RHEA:34075]
Member: phosphate acyltransferase (EC 2.3.1.274). Genes: plsX (BET10_10815, A0A1S1MRR1)
  a fatty acyl-[ACP] + phosphate = an acyl phosphate + holo-[ACP] [RHEA:42292]
